MapMan bin: Secondary metabolism > terpenoids > carotenoid biosynthesis > apocarotenoids > zaxinone synthase (ZAS)
Species: Triticum dicoccoides
Database: MapMan bin assignment (PLAZA 5.0)
Identifier: 9.1.6.3.3
Parent bin: Secondary metabolism > terpenoids > carotenoid biosynthesis > apocarotenoids

Genes assigned to this bin (4):
- LOC119308827 (carotenoid 9,10(9',10')-cleavage dioxygenase-like)
- TRIDC4AG000670
- TRIDC5BG031290
- TRIDC4BG051350
